Organism: Marchantia polymorpha
Source: MapMan bin assignment (PLAZA 5.0)

Genes assigned to this bin (1):
- Mapoly0162s0019

MapMan bin: Protein biosynthesis > organelle machinery > mitochondrial ribosome > large ribosomal subunit proteome > component mtRPL4
Identifier: 17.7.1.1.5
Parent bin: Protein biosynthesis > organelle machinery > mitochondrial ribosome > large ribosomal subunit proteome
